Protoporphyrin-IX biosynthesis in Friedmanniomyces simplex

Class: Porphyrin-containing compound metabolism. Proteins placed by automatic annotation (unreviewed entries).

Sub-pathway: 5-aminolevulinate from glycine
Step 1 of 1: 5-aminolevulinate synthase (EC 2.3.1.37). Genes: B0A55_11269 (A0A4U0WJP2)
  succinyl-CoA + glycine + H(+) = 5-aminolevulinate + CO2 + CoA [RHEA:12921]

Sub-pathway: coproporphyrinogen-III from 5-aminolevulinate
Step 1 of 4: porphobilinogen synthase (EC 4.2.1.24). Genes: B0A55_00543 (A0A4U0XZJ6)
  2 5-aminolevulinate = porphobilinogen + 2 H2O + H(+) [RHEA:24064]
Step 2 of 4: hydroxymethylbilane synthase (EC 2.5.1.61). Genes: B0A55_04499 (A0A4U0XQ28)
  4 porphobilinogen + H2O = hydroxymethylbilane + 4 NH4(+) [RHEA:13185]
Step 4 of 4: uroporphyrinogen decarboxylase (EC 4.1.1.37). Genes: B0A55_06128 (A0A4U0X8S5)
  uroporphyrinogen III + 4 H(+) = coproporphyrinogen III + 4 CO2 [RHEA:19865]
  uroporphyrinogen I + 4 H(+) = coproporphyrinogen I + 4 CO2 [RHEA:31239]

Sub-pathway: protoporphyrin-IX from protoporphyrinogen-IX
Step 1 of 1: protoporphyrinogen oxidase (EC 1.3.3.4). Genes: B0A55_13381 (A0A4U0VLN1), B0A55_05221 (A0A4V5NG98)
  protoporphyrinogen IX + 3 O2 = protoporphyrin IX + 3 H2O2 [RHEA:25576]

Not placed at a step:
Other members. Genes: B0A55_06260 (A0A4U0XD17), B0A55_00282 (A0A4U0Y612)
